A KEGG organism pathway
Organism: Brevibacillus laterosporus (Prokaryotes > Bacteria > Bacilli > Brevibacillus)
Genes are placed on KEGG's reference pathway by orthology. The organism may not use every step.

Reaction sequence 1
1) UDP => dUDP. dUDP + Thioredoxin disulfide + H2O <=> Thioredoxin + UDP (R02018, EC 1.17.4.1). Catalysed by ribonucleoside-diphosphate reductase alpha chain: nrdZ (BRLA_c016050), BRLA_c024310; ribonucleoside-diphosphate reductase beta chain: BRLA_c018100, BRLA_c024300.
2) dUDP <=> dUTP. ATP + dUDP <=> ADP + dUTP (R02331, EC 2.7.4.6). Catalysed by nucleoside-diphosphate kinase: BRLA_c019160.
3) dUTP => dUMP. dUTP + H2O <=> dUMP + Diphosphate (R02100, EC 3.6.1.23). Catalysed by dUTP diphosphatase: BRLA_c031330, BRLA_c032460.
4) dUMP => dTMP. dUMP + 5,10-Methylenetetrahydrofolate <=> Dihydrofolate + dTMP (R02101, EC 2.1.1.45). Catalysed by thymidylate synthase: BRLA_c028590.
5) dTMP => dTDP. ATP + dTMP <=> ADP + dTDP (R02094, EC 2.7.4.9). Catalysed by dTMP kinase: BRLA_c000510.
6) dTDP <=> dTTP. ATP + dTDP <=> ADP + dTTP (R02093, EC 2.7.4.6). Catalysed by nucleoside-diphosphate kinase: BRLA_c019160.

Reaction sequence 2
1) UMP <=> UDP. ATP + UMP <=> ADP + UDP (R00158, EC 2.7.4.22). Catalysed by uridylate kinase: BRLA_c032700, BRLA_c039450.
2) UDP <=> UTP. ATP + UDP <=> ADP + UTP (R00156, EC 2.7.4.6). Catalysed by nucleoside-diphosphate kinase: BRLA_c019160.
3) UTP => CTP. ATP + UTP + Ammonia <=> ADP + Orthophosphate + CTP (R00571, EC 6.3.4.2). Catalysed by CTP synthase: BRLA_c044650. Alternatively: ATP + UTP + L-Glutamine + H2O <=> ADP + Orthophosphate + CTP + L-Glutamate (R00573, EC 6.3.4.2). Catalysed by CTP synthase: BRLA_c044650.
4) CTP <=> CDP. ATP + CDP <=> ADP + CTP (R00570, EC 2.7.4.6). Catalysed by nucleoside-diphosphate kinase: BRLA_c019160.

Reaction sequence 3
1) ADP => dADP. dADP + Thioredoxin disulfide + H2O <=> Thioredoxin + ADP (R02017, EC 1.17.4.1). Catalysed by ribonucleoside-diphosphate reductase alpha chain: nrdZ, BRLA_c024310; ribonucleoside-diphosphate reductase beta chain: BRLA_c018100, BRLA_c024300.
2) dADP => dATP. ATP + dADP <=> ADP + dATP (R01137, EC 2.7.4.6). Catalysed by nucleoside-diphosphate kinase: BRLA_c019160.
3) New starting compound: GDP => dGDP. dGDP + Thioredoxin disulfide + H2O <=> GDP + Thioredoxin (R02019, EC 1.17.4.1). Catalysed by ribonucleoside-diphosphate reductase alpha chain: nrdZ, BRLA_c024310; ribonucleoside-diphosphate reductase beta chain: BRLA_c018100, BRLA_c024300.
4) dGDP => dGTP. ATP + dGDP <=> ADP + dGTP (R01857, EC 2.7.4.6). Catalysed by nucleoside-diphosphate kinase: BRLA_c019160.
5) New starting compound: CDP => dCDP. dCDP + Thioredoxin disulfide + H2O <=> Thioredoxin + CDP (R02024, EC 1.17.4.1). Catalysed by ribonucleoside-diphosphate reductase alpha chain: nrdZ, BRLA_c024310; ribonucleoside-diphosphate reductase beta chain: BRLA_c018100, BRLA_c024300.
6) dCDP <=> dCTP. ATP + dCDP <=> ADP + dCTP (R02326, EC 2.7.4.6). Catalysed by nucleoside-diphosphate kinase: BRLA_c019160.
7) New starting compound: UDP => dUDP. Reaction R02018 (nrdZ, BRLA_c024310, BRLA_c018100, BRLA_c024300), as in step 1 of reaction sequence 1.
8) dUDP <=> dUTP. Reaction R02331 (BRLA_c019160), as in step 2 of reaction sequence 1.

Reaction sequence 4
1) L-Glutamine => Carbamoyl phosphate. 2 ATP + L-Glutamine + HCO3- + H2O <=> 2 ADP + Orthophosphate + L-Glutamate + Carbamoyl phosphate (R00575, EC 6.3.5.5). Catalysed by carbamoyl-phosphate synthase large subunit: BRLA_c034430, BRLA_c043490; carbamoyl-phosphate synthase small subunit: BRLA_c034440, BRLA_c043500.
2) Carbamoyl phosphate => N-Carbamoyl-L-aspartate. Carbamoyl phosphate + L-Aspartate <=> Orthophosphate + N-Carbamoyl-L-aspartate (R01397, EC 2.1.3.2). Catalysed by aspartate carbamoyltransferase catalytic subunit: BRLA_c034460.
3) N-Carbamoyl-L-aspartate <=> (S)-Dihydroorotate. (S)-Dihydroorotate + H2O <=> N-Carbamoyl-L-aspartate (R01993, EC 3.5.2.3). Catalysed by dihydroorotase: BRLA_c027030, BRLA_c034450.
4) (S)-Dihydroorotate <=> Orotate. (S)-Dihydroorotate + Quinone <=> Orotate + Hydroquinone (R01868, EC 1.3.5.2). Catalysed by dihydroorotate dehydrogenase: BRLA_c042180.
5) Orotate + 5-Phospho-alpha-D-ribose 1-diphosphate <=> Orotidine 5'-phosphate. Orotidine 5'-phosphate + Diphosphate <=> Orotate + 5-Phospho-alpha-D-ribose 1-diphosphate (R01870, EC 2.4.2.10). Catalysed by orotate phosphoribosyltransferase: BRLA_c034410.
6) Orotidine 5'-phosphate => UMP. Orotidine 5'-phosphate <=> UMP + CO2 (R00965, EC 4.1.1.23). Catalysed by orotidine-5'-phosphate decarboxylase: BRLA_c034420.

Further reactions
- 3-Ureidopropionate => beta-Alanine. 3-Ureidopropionate + H2O <=> beta-Alanine + CO2 + Ammonia (R00905, EC 3.5.1.6). Catalysed by beta-ureidopropionase / N-carbamoyl-L-amino-acid hydrolase: BRLA_c024370.
- (R)-3-Ureidoisobutyrate => (R)-3-Amino-2-methylpropanoate. (R)-3-Ureidoisobutyrate + H2O <=> (R)-3-Amino-2-methylpropanoate + CO2 + Ammonia (R04666, EC 3.5.1.6). Catalysed by beta-ureidopropionase / N-carbamoyl-L-amino-acid hydrolase: BRLA_c024370.
- Uracil => UMP. UMP + Diphosphate <=> Uracil + 5-Phospho-alpha-D-ribose 1-diphosphate (R00966, EC 2.4.2.9). Catalysed by uracil phosphoribosyltransferase: BRLA_c044440; pyrimidine operon attenuation protein / uracil phosphoribosyltransferase: pyrR (BRLA_c034480).
- UMP => Uridine. UMP + H2O <=> Uridine + Orthophosphate (R00963, EC 3.1.3.5). Catalysed by 5'/3'-nucleotidase: surE (BRLA_c037680); 5'-nucleotidase / UDP-sugar diphosphatase: yfkN_1 (BRLA_c008210).
- Uridine => UMP. ATP + Uridine <=> ADP + UMP (R00964, EC 2.7.1.48). Catalysed by uridine kinase: BRLA_c013180.
- Uracil <=> Pseudouridine 5'-phosphate. Uracil + D-Ribose 5-phosphate <=> Pseudouridine 5'-phosphate + H2O (R01055, EC 4.2.1.70). Catalysed by pseudouridylate synthase: BRLA_c040240.
- Uridine => UMP. UTP + Uridine <=> UDP + UMP (R00967). Catalysed by uridine kinase: BRLA_c013180.
- Uridine => UMP. GTP + Uridine <=> GDP + UMP (R00968, EC 2.7.1.48). Catalysed by uridine kinase: BRLA_c013180.
- Uridine => UMP. ITP + Uridine <=> IDP + UMP (R00970). Catalysed by uridine kinase: BRLA_c013180.
- Uridine => Uracil. Uridine + H2O <=> Uracil + D-Ribose (R01080, EC 3.2.2.3, 3.2.2.8). Catalysed by non-specific riboncleoside hydrolase: rihC (BRLA_c045270).
- Uridine <=> Uracil. Uridine + Orthophosphate <=> Uracil + alpha-D-Ribose 1-phosphate (R01876, EC 2.4.2.2). Catalysed by pyrimidine-nucleoside phosphorylase: BRLA_c016480.
- Uridine => UMP. dGTP + Uridine <=> dGDP + UMP (R01880). Catalysed by uridine kinase: BRLA_c013180.
- Uridine => UMP. dTTP + Uridine <=> dTDP + UMP (R02097). Catalysed by uridine kinase: BRLA_c013180.
- Uridine => UMP. dCTP + Uridine <=> dCDP + UMP (R02327). Catalysed by uridine kinase: BRLA_c013180.
- Uridine => UMP. dUTP + Uridine <=> dUDP + UMP (R02332). Catalysed by uridine kinase: BRLA_c013180.
- dUMP => dUDP. ATP + dUMP <=> ADP + dUDP (R02098, EC 2.7.4.9). Catalysed by dTMP kinase: BRLA_c000510.
- dUMP => Deoxyuridine. dUMP + H2O <=> Deoxyuridine + Orthophosphate (R02102, EC 3.1.3.5). Catalysed by 5'/3'-nucleotidase: surE; 5'-nucleotidase / UDP-sugar diphosphatase: yfkN_1.
- Deoxyuridine => dUMP. ATP + Deoxyuridine <=> ADP + dUMP (R02099, EC 2.7.1.21). Catalysed by thymidine kinase: BRLA_c044550.
- Deoxyuridine <=> Uracil. Deoxyuridine + Orthophosphate <=> Uracil + 2-Deoxy-D-ribose 1-phosphate (R02484, EC 2.4.2.2). Catalysed by pyrimidine-nucleoside phosphorylase: BRLA_c016480.
- dTMP => Thymidine. dTMP + H2O <=> Thymidine + Orthophosphate (R01569, EC 3.1.3.5). Catalysed by 5'/3'-nucleotidase: surE; 5'-nucleotidase / UDP-sugar diphosphatase: yfkN_1.
- Thymidine => dTMP. ATP + Thymidine <=> ADP + dTMP (R01567, EC 2.7.1.21). Catalysed by thymidine kinase: BRLA_c044550.
- Thymidine <=> Thymine + 2-Deoxy-D-ribose 1-phosphate. Thymidine + Orthophosphate <=> Thymine + 2-Deoxy-D-ribose 1-phosphate (R01570, EC 2.4.2.2). Catalysed by pyrimidine-nucleoside phosphorylase: BRLA_c016480.
- dTTP => dTMP. dTTP + H2O <=> dTMP + Diphosphate (R11323, EC 3.6.1.-). Catalysed by nucleoside triphosphate pyrophosphatase: maf (BRLA_c012410).
- UTP => UMP. UTP + H2O <=> UMP + Diphosphate (R00662, EC 3.6.1.-). Catalysed by nucleoside triphosphate pyrophosphatase: maf.
- UTP => dUTP. UTP + Formate <=> dUTP + CO2 + H2O (R11635, EC 1.1.98.6). Catalysed by ribonucleoside-triphosphate reductase (formate): BRLA_c002870.
- CTP => CMP. CTP + H2O <=> CMP + Diphosphate (R00515, EC 3.6.1.-). Catalysed by nucleoside triphosphate pyrophosphatase: maf.
- Cytosine <=> Cytidine. Cytidine + Orthophosphate <=> Cytosine + alpha-D-Ribose 1-phosphate (R02296, EC 2.4.2.2). Catalysed by pyrimidine-nucleoside phosphorylase: BRLA_c016480.
- Cytidine => CMP. ATP + Cytidine <=> ADP + CMP (R00513, EC 2.7.1.48). Catalysed by uridine kinase: BRLA_c013180.
- CMP => Cytidine. CMP + H2O <=> Cytidine + Orthophosphate (R00511, EC 3.1.3.5). Catalysed by 5'/3'-nucleotidase: surE; 5'-nucleotidase / UDP-sugar diphosphatase: yfkN_1.
- Cytidine => CMP. UTP + Cytidine <=> UDP + CMP (R00516). Catalysed by uridine kinase: BRLA_c013180.
- CMP <=> CDP. ATP + CMP <=> ADP + CDP (R00512, EC 2.7.4.25). Catalysed by CMP/dCMP kinase: BRLA_c018720.
- dCMP => dUMP. dCMP + H2O <=> dUMP + Ammonia (R01663, EC 3.5.4.12). Catalysed by dCMP deaminase: ribD_1 (BRLA_c013630).
- dCMP => Deoxycytidine. dCMP + H2O <=> Deoxycytidine + Orthophosphate (R01664, EC 3.1.3.5). Catalysed by 5'/3'-nucleotidase: surE; 5'-nucleotidase / UDP-sugar diphosphatase: yfkN_1.
- Deoxycytidine => dCMP. ATP + Deoxycytidine <=> ADP + dCMP (R01666, EC 2.7.1.74). Catalysed by deoxyadenosine/deoxycytidine kinase: BRLA_c014730.
- dCMP <=> dCDP. ATP + dCMP <=> ADP + dCDP (R01665, EC 2.7.4.25). Catalysed by CMP/dCMP kinase: BRLA_c018720.
- 2'-Deoxy-5-hydroxymethylcytidine-5'-diphosphate => 2'-Deoxy-5-hydroxymethylcytidine-5'-triphosphate. 2'-Deoxy-5-hydroxymethylcytidine-5'-diphosphate + ATP <=> 2'-Deoxy-5-hydroxymethylcytidine-5'-triphosphate + ADP (R00139, EC 2.7.4.6). Catalysed by nucleoside-diphosphate kinase: BRLA_c019160.
- Deoxycytidine => Deoxyuridine. Deoxycytidine + H2O <=> Deoxyuridine + Ammonia (R02485, EC 3.5.4.5). Catalysed by cytidine deaminase: BRLA_c014210.
- Cytidine => CMP. GTP + Cytidine <=> GDP + CMP (R00517, EC 2.7.1.48). Catalysed by uridine kinase: BRLA_c013180.
- Cytidine => CMP. dATP + Cytidine <=> dADP + CMP (R01548). Catalysed by uridine kinase: BRLA_c013180.
- Cytidine => Uridine. Cytidine + H2O <=> Uridine + Ammonia (R01878, EC 3.5.4.5). Catalysed by cytidine deaminase: BRLA_c014210.
- Cytidine => CMP. dGTP + Cytidine <=> dGDP + CMP (R02091). Catalysed by uridine kinase: BRLA_c013180.
- Cytidine => Cytosine. Cytidine + H2O <=> Cytosine + D-Ribose (R02137, EC 3.2.2.8). Catalysed by non-specific riboncleoside hydrolase: rihC.
- Cytidine => CMP. dCTP + Cytidine <=> dCDP + CMP (R02371). Catalysed by uridine kinase: BRLA_c013180.
- Cytidine => CMP. dUTP + Cytidine <=> dUDP + CMP (R02372). Catalysed by uridine kinase: BRLA_c013180.
- CTP => dCTP. CTP + Formate <=> dCTP + CO2 + H2O (R11636, EC 1.1.98.6). Catalysed by ribonucleoside-triphosphate reductase (formate): BRLA_c002870.
- 2',3'-Cyclic UMP => 3'-UMP. 2',3'-Cyclic UMP + H2O <=> 3'-UMP (R03538, EC 3.1.4.16). Catalysed by 2',3'-cyclic-nucleotide 2'-phosphodiesterase / 3'-nucleotidase: BRLA_c012700, yfkN_2 (BRLA_c045500); 2',3'-cyclic-nucleotide 2'-phosphodiesterase: BRLA_c032120.
- 3'-UMP => Uridine. 3'-UMP + H2O <=> Uridine + Orthophosphate (R01877, EC 3.1.3.6). Catalysed by 2',3'-cyclic-nucleotide 2'-phosphodiesterase / 3'-nucleotidase: BRLA_c012700, yfkN_2; 5'/3'-nucleotidase: surE.
- 2',3'-Cyclic CMP => 3'-CMP. 2',3'-Cyclic CMP + H2O <=> 3'-CMP (R03929, EC 3.1.4.16). Catalysed by 2',3'-cyclic-nucleotide 2'-phosphodiesterase / 3'-nucleotidase: BRLA_c012700, yfkN_2; 2',3'-cyclic-nucleotide 2'-phosphodiesterase: BRLA_c032120.
- 3'-CMP => Cytidine. 3'-CMP + H2O <=> Cytidine + Orthophosphate (R02370, EC 3.1.3.6). Catalysed by 2',3'-cyclic-nucleotide 2'-phosphodiesterase / 3'-nucleotidase: BRLA_c012700, yfkN_2; 5'/3'-nucleotidase: surE.

Compounds on the reference map, across all species
UDP; DNA; RNA; CMP; CTP; L-Glutamine; UTP; Urea; beta-Alanine; UMP; Uracil; CDP; 5-Phospho-alpha-D-ribose 1-diphosphate; Carbamoyl phosphate; Thymine; Thymidine; 3-Oxopropanoate; dCMP; Orotate; Uridine; (S)-Dihydroorotate; dTDP; dTMP; dUMP; Cytosine; Malonate; 5,6-Dihydrouracil; N-Carbamoyl-L-aspartate; dCTP; dTTP; dUTP; Cytidine; Deoxyuridine; 2-Deoxy-D-ribose 1-phosphate; dCDP; Barbiturate; Deoxycytidine; 3',5'-Cyclic CMP; 3-Hydroxypropanoate; Orotidine 5'-phosphate; Pseudouridine 5'-phosphate; (R)-3-Amino-2-methylpropanoate; dUDP; 3'-UMP; Carbamate; Pseudouridine; Methylmalonate; 2',3'-Cyclic CMP; 2',3'-Cyclic UMP; 5-Methylcytosine; 3-Ureidopropionate; 5-Hydroxymethyldeoxycytidylate; 5-Methylbarbiturate; 3'-CMP; P1,P4-Bis(5'-uridyl) tetraphosphate; 2'-Deoxy-5-hydroxymethylcytidine-5'-diphosphate; 2'-Deoxy-5-hydroxymethylcytidine-5'-triphosphate; 3-Oxo-3-ureidopropanoate; (Z)-3-Ureidoacrylate peracid; (Z)-3-Peroxyaminoacrylate; Aminoacrylate; Ureidoacrylate; 3-Oxo-3-ureidoisobutyrate; (R)-5,6-Dihydrothymine; (R)-3-Ureidoisobutyrate; 3',5'-Cyclic UMP

This pathway is Pyrimidine metabolism - Brevibacillus laterosporus.
KEGG pathway blr00240
Class: Metabolism > Nucleotide metabolism

Modules complete in this genome
- Pyrimidine ribonucleotide biosynthesis, UMP => UDP/UTP,CDP/CTP (M00052)
- Deoxyribonucleotide biosynthesis, ADP/GDP/CDP/UDP => dATP/dGTP/dCTP/dUTP (M00053)
- Pyrimidine deoxyribonucleotide biosynthesis, UDP => dTTP (M00938)

Related pathways
- Pentose phosphate pathway; Arginine biosynthesis; Alanine, aspartate and glutamate metabolism; Valine, leucine and isoleucine degradation; beta-Alanine metabolism
